Polypeptide chain elongation in Deinococcus aerius

Class: Protein biosynthesis. Proteins placed by automatic annotation (unreviewed entries).

Other members. Genes: efp (DAERI_030337, A0A2I9DK08)
